A KEGG organism pathway
Organism: Pseudonocardia broussonetiae (Prokaryotes > Bacteria > Actinomycetota > Pseudonocardia)
Derived from the reference map by orthology, which does not show that the pathway is active here.

Reactions:
- 3-Hydroxy-9,10-secoandrosta-1,3,5(10)-triene-9,17-dione => 3,4-Dihydroxy-9,10-secoandrosta-1,3,5(10)-triene-9,17-dione. 3-Hydroxy-9,10-secoandrosta-1,3,5(10)-triene-9,17-dione + Reduced FMN + Oxygen <=> 3,4-Dihydroxy-9,10-secoandrosta-1,3,5(10)-triene-9,17-dione + FMN + H2O (R09819, EC 1.14.14.12). Catalysed by 3-hydroxy-9,10-secoandrosta-1,3,5(10)-triene-9,17-dione monooxygenase reductase component: HOP40_18485, HOP40_29145, HOP40_33135.
- 3-Hydroxy-5,9,17-trioxo-4,5:9,10-disecoandrosta-1(10),2-dien-4-oate => 3-[(3aS,4S,7aS)-7a-Methyl-1,5-dioxo-octahydro-1H-inden-4-yl]propanoate. 3-Hydroxy-5,9,17-trioxo-4,5:9,10-disecoandrosta-1(10),2-dien-4-oate + H2O <=> 3-[(3aS,4S,7aS)-7a-Methyl-1,5-dioxo-octahydro-1H-inden-4-yl]propanoate + (2Z,4Z)-2-Hydroxyhexa-2,4-dienoate (R09883, EC 3.7.1.17). Catalysed by 4,5:9,10-diseco-3-hydroxy-5,9,17-trioxoandrosta-1(10),2-diene-4-oate hydrolase: HOP40_22535.
- (2E)-3-[(3aS,4S,5R,7aS)-5-Hydroxy-7a-methyl-1-oxooctahydro-1H-inden-4-yl]prop-2-enoyl-CoA => 3-[(3aS,4S,5R,7aS)-5-Hydroxy-7a-methyl-1-oxooctahydro-1H-inden-4-yl]-3-hydroxypropanoyl-CoA. (2E)-3-[(3aS,4S,5R,7aS)-5-Hydroxy-7a-methyl-1-oxooctahydro-1H-inden-4-yl]prop-2-enoyl-CoA + H2O <=> 3-[(3aS,4S,5R,7aS)-5-Hydroxy-7a-methyl-1-oxooctahydro-1H-inden-4-yl]-3-hydroxypropanoyl-CoA (R13477, EC 4.2.1.-). Catalysed by enoyl-CoA hydratase: HOP40_08195.
- 3-[(3aS,4S,5R,7aS)-5-Hydroxy-7a-methyl-1-oxooctahydro-1H-inden-4-yl]-3-oxopropanoyl-CoA => Acetyl-CoA + (3aS,4S,5R,7aS)-5-Hydroxy-7a-methyl-1-oxooctahydro-1H-indene-4-carboxyl-CoA. 3-[(3aS,4S,5R,7aS)-5-Hydroxy-7a-methyl-1-oxooctahydro-1H-inden-4-yl]-3-oxopropanoyl-CoA + CoA <=> (3aS,4S,5R,7aS)-5-Hydroxy-7a-methyl-1-oxooctahydro-1H-indene-4-carboxyl-CoA + Acetyl-CoA (R13479, EC 2.3.1.16). Catalysed by acetyl-CoA acyltransferase: HOP40_00870, HOP40_01345, HOP40_21555, HOP40_31165, HOP40_32365.
- 9-Carboxy-6-methyl-3,7-dioxononanoyl-CoA => Acetyl-CoA + 7-Carboxy-4-methyl-5-oxoheptanoyl-CoA. 9-Carboxy-6-methyl-3,7-dioxononanoyl-CoA + CoA <=> 7-Carboxy-4-methyl-5-oxoheptanoyl-CoA + Acetyl-CoA (R13483, EC 2.3.1.16). Catalysed by acetyl-CoA acyltransferase: HOP40_00870, HOP40_01345, HOP40_21555, HOP40_31165, HOP40_32365.
- Cholest-4-en-3-one => (25R)-3-Oxocholest-4-en-26-oate. Cholest-4-en-3-one + 6 Reduced [2Fe-2S] ferredoxin + 3 Oxygen <=> (25R)-3-Oxocholest-4-en-26-oate + 6 Oxidized [2Fe-2S] ferredoxin + 4 H2O (R11361, EC 1.14.15.28). Catalysed by cholest-4-en-3-one 26-monooxygenase: HOP40_00280.
- (25R)-3-Oxocholest-4-en-26-oyl-CoA <=> (25S)-3-Oxocholest-4-en-26-oyl-CoA (R13462, EC 5.1.99.4). Catalysed by alpha-methylacyl-CoA racemase: HOP40_11965, HOP40_14275.
- 3,24-Dioxocholest-4-en-26-oyl-CoA => Propanoyl-CoA + 3-Oxochol-4-en-24-oyl-CoA. 3,24-Dioxocholest-4-en-26-oyl-CoA + CoA <=> 3-Oxochol-4-en-24-oyl-CoA + Propanoyl-CoA (R13467, EC 2.3.1.16). Catalysed by acetyl-CoA acyltransferase: HOP40_00870, HOP40_01345, HOP40_21555, HOP40_31165, HOP40_32365.
- 3,22-Dioxochol-4-en-24-oyl-CoA => Acetyl-CoA + 3-Oxopregnene-20-carboxyl-CoA. 3,22-Dioxochol-4-en-24-oyl-CoA + CoA <=> 3-Oxopregnene-20-carboxyl-CoA + Acetyl-CoA (R13471, EC 2.3.1.16). Catalysed by acetyl-CoA acyltransferase: HOP40_00870, HOP40_01345, HOP40_21555, HOP40_31165, HOP40_32365.

Name of this pathway: Steroid degradation - Pseudonocardia broussonetiae
KEGG pathway pbro00984
Class: Metabolism > Xenobiotics biodegradation and metabolism
